Clusters of the STRING functional association network
Organism: Coffea canephora

7S RNA binding: A0A068TXA5, A0A068U611, A0A068U7U2, A0A068UIH4, A0A068VCA2
rRNA binding, and Mitochondrial ribosome: A0A068TPH9, A0A068TQD7, A0A068TRQ3, A0A068TRZ7, A0A068TSE2, A0A068TSR7, A0A068TX69, A0A068TXH8, A0A068TZF3, A0A068U113, A0A068U1P4, A0A068U5K6, A0A068U6S2, A0A068U719, A0A068U8Z9, A0A068UC99, A0A068UCY0, A0A068UCY5, A0A068UEM6, A0A068UJ32, A0A068UJC5, A0A068UJR9, A0A068UKM1, A0A068UL58, A0A068ULM6, A0A068ULQ8, A0A068UNM2, A0A068UPP7, A0A068UU90, A0A068UV38, A0A068UYN3, A0A068UZE9, A0A068V096, A0A068V578, A0A068V702, A0A068V7A6, A0A068V7C7, A0A068V846, A0A068V8A7, A0A068V9J1, A0A068V9V4, A0A068VB65, A0A068VCA3, A0A068VEC3, A0A068VIL4
Mitochondrial ribosome, and rRNA binding: A0A068TPH9, A0A068TQD7, A0A068TRQ3, A0A068TRZ7, A0A068TSE2, A0A068TSR7, A0A068TZF3, A0A068U1P4, A0A068U5K6, A0A068U6S2, A0A068U719, A0A068U8Z9, A0A068UC99, A0A068UCY0, A0A068UCY5, A0A068UJ32, A0A068UJC5, A0A068UJR9, A0A068UKM1, A0A068UL58, A0A068ULM6, A0A068UNM2, A0A068UPP7, A0A068UU90, A0A068UV38, A0A068UYN3, A0A068V096, A0A068V578, A0A068V702, A0A068V7A6, A0A068V846, A0A068V8A7, A0A068V9J1, A0A068VB65, A0A068VCA3, A0A068VEC3, A0A068VIL4
Mixed, incl. rRNA binding, and Ribosomal L28 family: A0A068TPH9, A0A068TQD7, A0A068TRQ3, A0A068TSE2, A0A068TSR7, A0A068U1P4, A0A068U5K6, A0A068U6S2, A0A068U719, A0A068U8Z9, A0A068UC99, A0A068UCY0, A0A068UCY5, A0A068UJ32, A0A068UJC5, A0A068UJR9, A0A068UKM1, A0A068UL58, A0A068ULM6, A0A068UPP7, A0A068UU90, A0A068UV38, A0A068UYN3, A0A068V096, A0A068V578, A0A068V702, A0A068V8A7, A0A068V9J1, A0A068VB65, A0A068VCA3, A0A068VEC3, A0A068VIL4
Mixed, incl. L28p-like, and Mitochondrial small ribosomal subunit: A0A068TPH9, A0A068TQD7, A0A068TRQ3, A0A068TSE2, A0A068U1P4, A0A068U8Z9, A0A068UCY5, A0A068ULM6, A0A068UPP7, A0A068UU90, A0A068UYN3, A0A068V096, A0A068V578, A0A068V9J1, A0A068VCA3, A0A068VIL4
Mixed, incl. L28p-like, and L21-like superfamily: A0A068TRQ3, A0A068U1P4, A0A068U8Z9, A0A068UCY5, A0A068ULM6, A0A068UPP7, A0A068UYN3, A0A068V9J1, A0A068VCA3, A0A068VIL4
Mixed, incl. Ribosomal protein L25, and L28p-like: A0A068TRQ3, A0A068U1P4, A0A068UCY5, A0A068UPP7, A0A068V9J1
Mixed, incl. Translation protein SH3-like domain superfamily, and Ribosomal protein L5: A0A068TSR7, A0A068U5K6, A0A068U6S2, A0A068U719, A0A068UC99, A0A068UCY0, A0A068UJ32, A0A068UJC5, A0A068UJR9, A0A068UL58, A0A068UV38, A0A068V702, A0A068V8A7, A0A068VB65, A0A068VEC3
Mixed, incl. Translation protein SH3-like domain superfamily, and Ribosomal protein L5: A0A068TSR7, A0A068U5K6, A0A068U6S2, A0A068UC99, A0A068UJ32, A0A068UJC5, A0A068UJR9, A0A068UL58, A0A068V8A7, A0A068VB65
Mixed, incl. Ribosomal protein L5, and Ribosomal protein L24: A0A068U5K6, A0A068UC99, A0A068UJ32, A0A068UJR9, A0A068VB65
Mixed, incl. Ribosomal protein L14P, and Ribosomal protein L15, bacterial-type: A0A068TRZ7, A0A068TZF3, A0A068UNM2, A0A068V7A6, A0A068V846
Organellar small ribosomal subunit, and Organellar large ribosomal subunit: A0A068TPC7, A0A068TQ10, A0A068TZT6, A0A068U6B3, A0A068U6M6, A0A068U6Z8, A0A068UGB3, A0A068UGH2, A0A068UJQ9, A0A068ULR3, A0A068USG5, A0A068UWS6, A0A068V437, A0A068VA44, A0A068VAD7, A0A068VAM0, A0A068VDJ7, A0A068VEP7
Organellar small ribosomal subunit, and Protein unfolding: A0A068TQ10, A0A068U6B3, A0A068U6M6, A0A068U6Z8, A0A068UGB3, A0A068UGH2, A0A068ULR3, A0A068UWS6, A0A068V437, A0A068VA44, A0A068VAM0, A0A068VDJ7
Mixed, incl. Mitochondrial small ribosomal subunit, and Protein unfolding: A0A068U6B3, A0A068U6M6, A0A068U6Z8, A0A068ULR3, A0A068V437, A0A068VAM0, A0A068VDJ7
Ribosomal protein L34, and Organellar large ribosomal subunit: A0A068TPC7, A0A068TZT6, A0A068UJQ9, A0A068USG5, A0A068VEP7
Mixed, incl. Tim44-like domain, and Mitochondrial ribosomal protein L37: A0A068UHF9, A0A068UQN7, A0A068V792, A0A068VB60, A0A068VEE8
Mixed, incl. Mitochondrial ribosomal protein L37, and Mitochondrial ribosomal protein L27: A0A068TR23, A0A068TYG3, A0A068UF05, A0A068ULI6, A0A068VEF5
Protein initiator methionine removal, and Peptide deformylase: A0A068TP79, A0A068TQD6, A0A068U1R3, A0A068VBW3, A0A068VES4
Regulation of actin dynamics for phagocytic cup formation, and Actin family: A0A068TLS0, A0A068TM57, A0A068TQ51, A0A068TQR4, A0A068TSN8, A0A068TU49, A0A068TVB4, A0A068TVL6, A0A068TW66, A0A068TXK9, A0A068TXV5, A0A068U2I4, A0A068U445, A0A068U6Z9, A0A068U7F9, A0A068U8X5, A0A068U9J1, A0A068UAC9, A0A068UJP9, A0A068UMC0, A0A068UPS0, A0A068UPW4, A0A068UR19, A0A068URB5, A0A068USH6, A0A068USI3, A0A068UTH8, A0A068UV67, A0A068UVY9, A0A068UWU7, A0A068UXZ3, A0A068V099, A0A068V1L7, A0A068V1M2, A0A068V4F0, A0A068V4R7, A0A068V8J3, A0A068V8Z1, A0A068VB23, A0A068VBD4, A0A068VGE9, A0A068VH24, A0A068VHM8, A0A068VJM6, LEA1
Developmentally regulated GTP-binding protein, and ZC3H15/TMA46 family, C-terminal: A0A068TNQ7, A0A068TNX0, A0A068UDU4, A0A068UX65, A0A068VMH1
RHO GTPases Activate WASPs and WAVEs, and SH3 domain binding: A0A068TU49, A0A068TVB4, A0A068TVL6, A0A068TXK9, A0A068U2I4, A0A068U445, A0A068U7F9, A0A068U8X5, A0A068UAC9, A0A068UJP9, A0A068UMC0, A0A068UPW4, A0A068UR19, A0A068USI3, A0A068UV67, A0A068UVY9, A0A068UXZ3, A0A068V099, A0A068V1M2, A0A068V4F0, A0A068V8J3, A0A068VB23, A0A068VBD4, A0A068VGE9, A0A068VJM6, LEA1
Hypusine synthesis from eIF5A-lysine: A0A068TVA2, A0A068TWQ2, A0A068U4Z6, A0A068UPM0, A0A068V1I3
Eukaryotic Translation Termination, and Protein methylation: A0A068TPZ2, A0A068TQU4, A0A068TQZ1, A0A068TX38, A0A068U2F5, A0A068U2M1, A0A068U3F2, A0A068UB37, A0A068UHP6, A0A068UQK2, A0A068V202, A0A068VDV0, A0A068VJ12, A0A068VKU7
Translation release factor complex, and Elongation factor Tu C-terminal domain: A0A068TPZ2, A0A068TQU4, A0A068TQZ1, A0A068TX38, A0A068UB37
RHO GTPases Activate WASPs and WAVEs, and Arp2/3 complex, 34 kD subunit p34-Arc: A0A068TU49, A0A068TVB4, A0A068U2I4, A0A068U7F9, A0A068U8X5, A0A068UAC9, A0A068UJP9, A0A068UMC0, A0A068UPW4, A0A068UR19, A0A068USI3, A0A068UV67, A0A068UVY9, A0A068UXZ3, A0A068V099, A0A068V1M2, A0A068V4F0, A0A068V8J3, A0A068VBD4, A0A068VGE9, A0A068VJM6
Mixed, incl. Carboxyterminal post-translational modifications of tubulin, and Ribonuclease III: A0A068U2F5, A0A068U2M1, A0A068U3F2, A0A068UHP6, A0A068UQK2
Small-subunit processome, and Ribosomal protein S4/S9: A0A068TND0, A0A068TNG2, A0A068TP10, A0A068TQC5, A0A068TR63, A0A068TRU8, A0A068TS78, A0A068TWU3, A0A068TYA5, A0A068TYB3, A0A068TYL0, A0A068U1R6, A0A068U235, A0A068U404, A0A068U5I5, A0A068U7Y0, A0A068U868, A0A068UA48, A0A068UAT4, A0A068UAZ2, A0A068UB59, A0A068UBS6, A0A068UIK6, A0A068UJP6, A0A068UKX1, A0A068ULN2, A0A068UM51, A0A068UMZ5, A0A068UP22, A0A068UP74, A0A068UPM9, A0A068URC3, A0A068URQ0, A0A068USK9, A0A068UWF9, A0A068UXI2, A0A068UYA8, A0A068UYM2, A0A068UYU9, A0A068UYW7, A0A068UZ38, A0A068V113, A0A068V157, A0A068V167, A0A068V355, A0A068V3R7, A0A068V6P4, A0A068V6S9, A0A068V7Z8, A0A068V858, A0A068V8F2, A0A068V8Z4, A0A068VAG5, A0A068VH16, A0A068VHP9, A0A068VIC4, A0A068VK44, A0A068VKC7, A0A068VPR5, A0A068VRA4
Arp2/3 complex-mediated actin nucleation: A0A068TU49, A0A068TVB4, A0A068U7F9, A0A068U8X5, A0A068UMC0, A0A068UPW4, A0A068UR19, A0A068UXZ3, A0A068V099, A0A068V1M2, A0A068VBD4, A0A068VGE9
Small-subunit processome, and Ribosomal protein S4/S9: A0A068TND0, A0A068TNG2, A0A068TP10, A0A068TQC5, A0A068TR63, A0A068TRU8, A0A068TS78, A0A068TWU3, A0A068TYA5, A0A068TYB3, A0A068TYL0, A0A068U1R6, A0A068U235, A0A068U404, A0A068U5I5, A0A068U7Y0, A0A068U868, A0A068UA48, A0A068UAT4, A0A068UAZ2, A0A068UB59, A0A068UBS6, A0A068UIK6, A0A068UJP6, A0A068UKX1, A0A068ULN2, A0A068UM51, A0A068UMZ5, A0A068UP22, A0A068UPM9, A0A068URC3, A0A068URQ0, A0A068USK9, A0A068UWF9, A0A068UXI2, A0A068UYA8, A0A068UYM2, A0A068UYU9, A0A068UYW7, A0A068UZ38, A0A068V113, A0A068V157, A0A068V167, A0A068V355, A0A068V3R7, A0A068V6P4, A0A068V6S9, A0A068V7Z8, A0A068V858, A0A068V8F2, A0A068V8Z4, A0A068VAG5, A0A068VH16, A0A068VHP9, A0A068VPR5
Small-subunit processome, and Helicase: A0A068TND0, A0A068TNG2, A0A068TP10, A0A068TQC5, A0A068TR63, A0A068TS78, A0A068TWU3, A0A068TYA5, A0A068TYB3, A0A068TYL0, A0A068U235, A0A068U404, A0A068U5I5, A0A068U7Y0, A0A068U868, A0A068UA48, A0A068UAZ2, A0A068UB59, A0A068UBS6, A0A068UJP6, A0A068UKX1, A0A068ULN2, A0A068UMZ5, A0A068UP22, A0A068UPM9, A0A068URC3, A0A068USK9, A0A068UWF9, A0A068UXI2, A0A068UYA8, A0A068UYM2, A0A068UYU9, A0A068UYW7, A0A068UZ38, A0A068V113, A0A068V157, A0A068V167, A0A068V355, A0A068V3R7, A0A068V6P4, A0A068V6S9, A0A068V7Z8, A0A068V858, A0A068V8F2, A0A068V8Z4, A0A068VAG5, A0A068VHP9, A0A068VPR5
Small-subunit processome, and Helicase: A0A068TND0, A0A068TNG2, A0A068TP10, A0A068TQC5, A0A068TR63, A0A068TS78, A0A068TWU3, A0A068TYA5, A0A068TYB3, A0A068U235, A0A068U404, A0A068U5I5, A0A068U7Y0, A0A068U868, A0A068UA48, A0A068UAZ2, A0A068UB59, A0A068UBS6, A0A068UJP6, A0A068ULN2, A0A068UMZ5, A0A068UP22, A0A068UPM9, A0A068URC3, A0A068USK9, A0A068UWF9, A0A068UYA8, A0A068UYM2, A0A068UYU9, A0A068UYW7, A0A068UZ38, A0A068V113, A0A068V157, A0A068V167, A0A068V355, A0A068V3R7, A0A068V6S9, A0A068V7Z8, A0A068V858, A0A068V8F2, A0A068V8Z4, A0A068VAG5, A0A068VPR5
Small-subunit processome, and Helicase: A0A068TND0, A0A068TNG2, A0A068TP10, A0A068TQC5, A0A068TR63, A0A068TS78, A0A068TWU3, A0A068TYA5, A0A068TYB3, A0A068U235, A0A068U404, A0A068U5I5, A0A068U7Y0, A0A068UA48, A0A068UAZ2, A0A068UJP6, A0A068ULN2, A0A068UMZ5, A0A068UP22, A0A068URC3, A0A068USK9, A0A068UWF9, A0A068UYA8, A0A068UYM2, A0A068UYU9, A0A068UYW7, A0A068UZ38, A0A068V113, A0A068V157, A0A068V167, A0A068V355, A0A068V3R7, A0A068V6S9, A0A068V7Z8, A0A068V858, A0A068V8F2, A0A068V8Z4, A0A068VAG5
Small-subunit processome, and Dip2/Utp12 Family: A0A068TND0, A0A068TNG2, A0A068TQC5, A0A068TS78, A0A068TYA5, A0A068TYB3, A0A068U235, A0A068U404, A0A068U5I5, A0A068U7Y0, A0A068UA48, A0A068UAZ2, A0A068ULN2, A0A068UP22, A0A068USK9, A0A068UYA8, A0A068UYU9, A0A068UYW7, A0A068V157, A0A068V355, A0A068V3R7, A0A068V6S9, A0A068V7Z8, A0A068V8F2, A0A068V8Z4, A0A068VAG5
90S preribosome, and Regulation of transcription by RNA polymerase I: A0A068TND0, A0A068TS78, A0A068TYA5, A0A068TYB3, A0A068U235, A0A068U404, A0A068U5I5, A0A068U7Y0, A0A068UAZ2, A0A068UP22, A0A068USK9, A0A068UYA8, A0A068UYU9, A0A068UYW7, A0A068V157, A0A068V3R7, A0A068V7Z8, A0A068V8Z4, A0A068VAG5
Pwp2p-containing subcomplex of 90S preribosome, and Regulation of transcription by RNA polymerase I: A0A068TND0, A0A068TYA5, A0A068U235, A0A068U5I5, A0A068U7Y0, A0A068UAZ2, A0A068UYW7, A0A068V3R7, A0A068V8Z4, A0A068VAG5
Arp2/3 protein complex: A0A068U7F9, A0A068UMC0, A0A068UPW4, A0A068V1M2, A0A068VGE9
Pwp2p-containing subcomplex of 90S preribosome, and Meristem growth: A0A068TYA5, A0A068U7Y0, A0A068V3R7, A0A068V8Z4, A0A068VAG5
Mixed, incl. rRNA processing, and Sas10/Utp3/C1D family: A0A068TYB3, A0A068U404, A0A068UP22, A0A068USK9, A0A068UYU9, A0A068V157, A0A068V7Z8
Mixed, incl. Suppressor of forked, and Noc4p-Nop14p complex: A0A068TWU3, A0A068UMZ5, A0A068URC3, A0A068UZ38, A0A068V113, A0A068V167
Preribosome, small subunit precursor, and rRNA (guanine-N7)-methylation: A0A068TPK3, A0A068TZ85, A0A068UC16, A0A068UG28, A0A068UGH7, A0A068UIZ8, A0A068UML3, A0A068UVJ2, A0A068VE32, A0A068VNC1
